Biosynthesis of various antibiotics - Methylocystis echinoides
KEGG pathway meci00998
Organism: Methylocystis echinoides (Prokaryotes > Bacteria > Alphaproteobacteria > Methylocystis)
Projected from a reference pathway through KEGG orthologs, so not all of it need apply to this organism.
Only part of this genome's gene assignments is listed here.
Class: Metabolism > Biosynthesis of other secondary metabolites

Reactions
- Anthraniloyl-CoA => 2-Methylquinolin-4-ol. Anthraniloyl-CoA + 2 Malonyl-CoA <=> 2-Methylquinolin-4-ol + 3 CO2 + 3 CoA (R12049, EC 2.3.1.-). Catalysed by acyl carrier protein: RVU70_04720, RVU70_07255.
